Organism: Lophiostoma macrostomum CBS 122681. Proteins placed by automatic annotation (unreviewed entries).

Sub-pathway: isopentenyl diphosphate from (R)-mevalonate
Step 1 of 3: mevalonate kinase (EC 2.7.1.36). Genes: K491DRAFT_690265 (A0A6A6TEM4)
  (R)-mevalonate + ATP = (R)-5-phosphomevalonate + ADP + H(+) [RHEA:17065]
Step 2 of 3: phosphomevalonate kinase (EC 2.7.4.2). Genes: K491DRAFT_693929 (A0A6A6T2U4)
  (R)-5-phosphomevalonate + ATP = (R)-5-diphosphomevalonate + ADP [RHEA:16341]
Step 3 of 3: diphosphomevalonate decarboxylase (EC 4.1.1.33). Genes: K491DRAFT_686783 (A0A6A6TR59)
  (R)-5-diphosphomevalonate + ATP = isopentenyl diphosphate + ADP + CO2 + phosphate [RHEA:23732]

Not placed at a step:
Other members. Genes: K491DRAFT_657538 (A0A6A6T7W0)

Pathway: isopentenyl diphosphate biosynthesis via mevalonate pathway (isoprenoid biosynthesis) in Lophiostoma macrostomum CBS 122681.
